L-proline biosynthesis in Streptococcus phocae

Class: Amino-acid biosynthesis. Proteins placed by automatic annotation (unreviewed entries).

Sub-pathway: L-glutamate 5-semialdehyde from L-glutamate
Step 2 of 2: glutamate-5-semialdehyde dehydrogenase (EC 1.2.1.41). Genes: proA (AKK44_03925, A0A0P6S825)
  L-glutamate 5-semialdehyde + phosphate + NADP(+) = L-glutamyl 5-phosphate + NADPH + H(+) [RHEA:19541]

Sub-pathway: L-proline from L-glutamate 5-semialdehyde
Step 1 of 1: pyrroline-5-carboxylate reductase (EC 1.5.1.2). Genes: proC (AKK44_04855, A0A0N8FX84)
  L-proline + NAD(+) = (S)-1-pyrroline-5-carboxylate + NADH + 2 H(+) [RHEA:14105]
  L-proline + NADP(+) = (S)-1-pyrroline-5-carboxylate + NADPH + 2 H(+) [RHEA:14109]
